Organism: Mus musculus (translated from human by orthology)
Evidence: text mining, prediction, high-throughput screens or automatic expansion of pathway diagrams; not curated as such by hand

Text-mined or predicted regulation:
1. Syk (Tyrosine-protein kinase SYK) acts on [this gene product] [REACH; PMID 34354601]
2. Transcription factors without a cited paper, each regulates transcription of [this gene product]: Bach1, Six5 [ARACNe-GTEx, ReMap, DoRothEA confidence C]; Ctcf, E2f4, Egr1, Ets1, Gata3, Stat1, Tfap2c, Znf263 [PAZAR, DoRothEA confidence D]; Deaf1, Klf13, Nfya, Zbtb11 [ReMap, DoRothEA confidence D]; Hnf4a [HOCOMOCO, PAZAR, DoRothEA confidence C]; Maff, Mafk [ENCODE-proximal]; Rfx5 [HOCOMOCO, ReMap, DoRothEA confidence C]

Target: Bcat2
Identifier: O35855
Protein name: Branched-chain-amino-acid aminotransferase, mitochondrial